Organism: Aquilegia oxysepala
Source: MapMan bin assignment (PLAZA 5.0)

Genes assigned to this bin (3):
- Aqoxy2G04174
- Aqoxy3G00852
- Aqoxy3G03175

MapMan bin: Protein modification > phosphorylation > TKL protein kinase superfamily > LRR-X protein kinase families > protein kinase (LRR-Xa)
Identifier: 18.4.1.10.1
Parent bin: Protein modification > phosphorylation > TKL protein kinase superfamily > LRR-X protein kinase families
